Organism: Oropetium thomaeum
Source: MapMan bin assignment (PLAZA 5.0)

Arginine decarboxylase (1):
Ot_Chr10_g16995

Agmatine iminohydrolase (1):
Ot_Chr6_g22726

N-carbamoylputrescine amidohydrolase (2):
Ot_Chr1_g11357, Ot_Chr4_g07825

MapMan bin: Polyamine metabolism > putrescine biosynthesis > plastidial/nuclear pathway
Identifier: 8.1.1
Parent bin: Polyamine metabolism > putrescine biosynthesis
Child terms with annotated genes: Polyamine metabolism > putrescine biosynthesis > plastidial/nuclear pathway > arginine decarboxylase (1); Polyamine metabolism > putrescine biosynthesis > plastidial/nuclear pathway > agmatine iminohydrolase (1); Polyamine metabolism > putrescine biosynthesis > plastidial/nuclear pathway > N-carbamoylputrescine amidohydrolase (2)
